# Viral life cycle - HIV-1 - Calliphora vicina (urban bluebottle blowfly)
KEGG pathway cvj03250
Organism: Calliphora vicina (urban bluebottle blowfly) (Eukaryotes > Animals > Insects > Diptera)
Derived from the reference map by orthology, which does not show that the pathway is active here.
Only part of this genome's gene assignments is listed here.
Class: Genetic Information Processing > Information processing in viruses

[Interactions and regulation (reference wiring, genes placed by orthology)]
  Hrs binds TSG101.
  Tnpo-SR binds Cpsf6.
  Cpsf6 binds Tnpo-SR.
  Ran binds 135950677 [XPO1].
  Cdk9 phosphorylates Nelf-A/NELF-B/TH1 and spt4/Spt5.

[Genes]
  Fur1 (135949132): furin [K01349; EC 3.4.21.75]
  Fur2 (135959123): furin [K01349; EC 3.4.21.75]
  Cdk9 (135961627): cyclin-dependent kinase 9 [K02211; EC 2.7.11.22, 2.7.11.23]
  nej (135956219): E1A/CREB-binding protein [K04498; EC 2.3.1.48]
  Gcn5 (135956056): histone acetyltransferase [K06062; EC 2.3.1.48]
  Ran (135957570): GTP-binding nuclear protein Ran [K07936]
  dod (135956642): peptidyl-prolyl cis-trans isomerase NIMA-interacting 1 [K09578; EC 5.2.1.8]
  Snr1 (135949383): SWI/SNF-related matrix-associated actin-dependent regulator of chromatin subfamily B member 1 [K11648]
  Nup358 (135960408): E3 SUMO-protein ligase RanBP2 [K12172; EC 2.3.2.-]
  Hrs (135949898): hepatocyte growth factor-regulated tyrosine kinase substrate [K12182]
  TSG101 (135954684): ESCRT-I complex subunit TSG101 [K12183]
  Vps20 (135961708): charged multivesicular body protein 6 [K12195]
  Vps4 (135956465): vacuolar protein-sorting-associated protein 4 [K12196]
  ALiX (135963845): programmed cell death 6-interacting protein [K12200]
  135950677: exportin-1 [K14290]
  Nup153 (135957863): nuclear pore complex protein Nup153 [K14296]
  Cpsf6 (135953098): cleavage and polyadenylation specificity factor subunit 6/7 [K14398]
  spt4 (135959911): transcription elongation factor SPT4 [K15171]
  Spt5 (135961609): transcription elongation factor SPT5 [K15172]
  Nelf-A (135964301): negative elongation factor A [K15179]
  NELF-B (135957824): negative elongation factor B [K15180]
  TH1 (135957997): negative elongation factor C/D [K15181]
  CycT (135955820): cyclin T [K15188]
  Tnpo-SR (135951899): transportin-3 [K15436]
  BicD (135952489): protein bicaudal D [K18739]
  fal (135954629): deoxynucleoside triphosphate triphosphohydrolase SAMHD1 [K22544; EC 3.1.5.-]
  Jasper (135963478): PC4 and SFRS1-interacting protein [K25057]
